Ubiquinone biosynthesis in endosymbiont of Tevnia jerichonana (vent Tica)

Class: Cofactor biosynthesis. Proteins placed by automatic annotation (unreviewed entries).

Member: chorismate lyase (EC 4.1.3.40). Genes: ubiC (TevJSym_ai00820, G2FEN3)
  chorismate = 4-hydroxybenzoate + pyruvate [RHEA:16505]
Member: 4-hydroxybenzoate polyprenyltransferase (EC 2.5.1.39). Genes: ubiA (TevJSym_ai00810, G2FEN2)
  all-trans-octaprenyl diphosphate + 4-hydroxybenzoate = 4-hydroxy-3-(all-trans-octaprenyl)benzoate + diphosphate [RHEA:27782]
Member: 2-methoxy-6-polyprenyl-1,4-benzoquinol methylase (EC 2.1.1.201); demethylmenaquinone methyltransferase (EC 2.1.1.163). Genes: ubiE (TevJSym_at00410, G2FH58)
  a 2-methoxy-6-(all-trans-polyprenyl)benzene-1,4-diol + S-adenosyl-L-methionine = a 5-methoxy-2-methyl-3-(all-trans-polyprenyl)benzene-1,4-diol + S-adenosyl-L-homocysteine + H(+) [RHEA:28286]
  a 2-demethylmenaquinol + S-adenosyl-L-methionine = a menaquinol + S-adenosyl-L-homocysteine + H(+) [RHEA:42640]
Member: 4-hydroxy-3-polyprenylbenzoate decarboxylase (EC 4.1.1.98). Genes: ubiD (TevJSym_ak00130, G2FF02)
  a 4-hydroxy-3-(all-trans-polyprenyl)benzoate + H(+) = a 2-(all-trans-polyprenyl)phenol + CO2 [RHEA:41680]
Member: 3-demethylubiquinol 3-O-methyltransferase (EC 2.1.1.64); 2-polyprenyl-6-hydroxyphenol methylase (EC 2.1.1.222). Genes: ubiG (TevJSym_ad01360, G2FD22)
  a 3-demethylubiquinol + S-adenosyl-L-methionine = a ubiquinol + S-adenosyl-L-homocysteine + H(+) [RHEA:44380]
  a 3-(all-trans-polyprenyl)benzene-1,2-diol + S-adenosyl-L-methionine = a 2-methoxy-6-(all-trans-polyprenyl)phenol + S-adenosyl-L-homocysteine + H(+) [RHEA:31411]
Member: 3-demethoxyubiquinol 3-hydroxylase (EC 1.14.99.60). Genes: coq7 (TevJSym_ag00310, G2FDW9)
  a 5-methoxy-2-methyl-3-(all-trans-polyprenyl)benzene-1,4-diol + AH2 + O2 = a 3-demethylubiquinol + A + H2O [RHEA:50908]
Other members. Genes: ubiH (TevJSym_ao00010, G2FFY2), TevJSym_ao00020 (G2FFY3), ubiT (TevJSym_ar00010, G2FGM3), ubiB (TevJSym_at00390, G2FH56), ubiJ (TevJSym_at00400, G2FH57), ubiK (TevJSym_at00610, G2FH78), yhbV (TevJSym_be00030, G2FIL3), yhbU (TevJSym_be00040, G2FIL4)
